Isoprenoid biosynthesis in Pollutimonas thiosulfatoxidans YE3

Genome GCF_004022565.1 (Betaproteobacteria); 11 of 18 orthologous groups present.

- GlpA, Glycerol-3-phosphate dehydrogenase (COG0578; EC 1.1.5.3): CKA81_RS02910 (WP_128353961.1, 530 aa)
- GpsA, Glycerol-3-phosphate dehydrogenase (COG0240; EC 1.1.1.94): CKA81_RS15815 (WP_128356158.1, 351 aa)
- Idi, Isopentenyldiphosphate isomerase (COG1443; EC 5.3.3.2): CKA81_RS15070 (WP_128356026.1, 277 aa)
- LldD, Isopentenyl-diphosphate delta-isomerase (COG1304; EC 5.3.3.2): CKA81_RS03480 (WP_128354062.1, 369 aa), CKA81_RS08330 (WP_269467480.1, 387 aa), CKA81_RS12935 (WP_228255720.1, 393 aa)
- Dxr, 1-deoxy-D-xylulose 5-phosphate reductoisomerase (COG0743; EC 1.1.1.267): CKA81_RS06070 (WP_128354494.1, 404 aa)
- IspA, Geranylgeranyl pyrophosphate synthase (COG0142; EC 2.5.1.10): CKA81_RS07910 (WP_128354818.1, 304 aa), CKA81_RS16165 (WP_128356225.1, 321 aa)
- IspD, 2-C-methyl-D-erythritol 4-phosphate cytidylyltransferase (COG1211; EC 2.7.7.60): CKA81_RS02110 (WP_128353820.1, 230 aa)
- IspE, 4-diphosphocytidyl-2-C-methyl-D-erythritol 2-phosphate synthase (COG1947; EC 2.7.1.148): CKA81_RS00585 (WP_128353555.1, 302 aa)
- IspF, 2-C-methyl-D-erythritol 2,4-cyclodiphosphate synthase (COG0245; EC 4.6.1.12): CKA81_RS02115 (WP_128353821.1, 165 aa)
- IspG, 4-hydroxy-3-methylbut-2-enyl diphosphate synthase IspG/GcpE (COG0821; EC 1.17.7.1;EC 1.17.7.3): CKA81_RS06780 (WP_128354617.1, 438 aa)
- IspH, 4-Hydroxy-3-methylbut-2-enyl diphosphate reductase IspH (COG0761; EC 1.17.7.4): CKA81_RS02680 (WP_128353920.1, 322 aa)
Not found in this genome: DAK1 (COG2376), GldA (COG0371), PksG (COG3425), HMG1 (COG1257), ERG12 (COG1577), ERG8 (COG3890), MVD1 (COG3407)
